AMP biosynthesis via de novo pathway in Amycolatopsis jiangsuensis

Class: Purine metabolism. Proteins placed by automatic annotation (unreviewed entries).

Sub-pathway: AMP from IMP
Step 1 of 2: adenylosuccinate synthase (EC 6.3.4.4). Genes: purA (BJY18_004970, A0A840J1G4)
  IMP + L-aspartate + GTP = N(6)-(1,2-dicarboxyethyl)-AMP + GDP + phosphate + 2 H(+) [RHEA:15753]
Step 2 of 2: adenylosuccinate lyase (EC 4.3.2.2). Genes: BJY18_004996 (A0A840IXG2)
  N(6)-(1,2-dicarboxyethyl)-AMP = fumarate + AMP [RHEA:16853]
  (2S)-2-[5-amino-1-(5-phospho-beta-D-ribosyl)imidazole-4-carboxamido]succinate = 5-amino-1-(5-phospho-beta-D-ribosyl)imidazole-4-carboxamide + fumarate [RHEA:23920]
